Isopentenyl diphosphate biosynthesis via DXP pathway in Methylorubrum rhodinum

Class: Isoprenoid biosynthesis. Proteins placed by automatic annotation (unreviewed entries).

Sub-pathway: isopentenyl diphosphate from 1-deoxy-D-xylulose 5-phosphate
Step 1 of 6: 1-deoxy-D-xylulose-5-phosphate reductoisomerase (EC 1.1.1.267). Genes: dxr (HNR00_002536, A0A840ZKJ3)
  2-C-methyl-D-erythritol 4-phosphate + NADP(+) = 1-deoxy-D-xylulose 5-phosphate + NADPH + H(+) [RHEA:13717]
Step 3 of 6: 4-(cytidine 5'-diphospho)-2-C-methyl-D-erythritol kinase (EC 2.7.1.148). Genes: ispE (HNR00_004665, A0A840ZS97)
  4-CDP-2-C-methyl-D-erythritol + ATP = 4-CDP-2-C-methyl-D-erythritol 2-phosphate + ADP + H(+) [RHEA:18437]
Step 4 of 6: 2-C-methyl-D-erythritol 2,4-cyclodiphosphate synthase (EC 4.6.1.12); 2-C-methyl-D-erythritol 4-phosphate cytidylyltransferase (EC 2.7.7.60). Genes: ispDF (HNR00_000073, A0A840ZDQ4)
  4-CDP-2-C-methyl-D-erythritol 2-phosphate = 2-C-methyl-D-erythritol 2,4-cyclic diphosphate + CMP [RHEA:23864]
  2-C-methyl-D-erythritol 4-phosphate + CTP + H(+) = 4-CDP-2-C-methyl-D-erythritol + diphosphate [RHEA:13429]
Step 5 of 6: (E)-4-hydroxy-3-methylbut-2-enyl-diphosphate synthase (flavodoxin) (EC 1.17.7.3). Genes: ispG (HNR00_000540, A0A840ZF51)
  (2E)-4-hydroxy-3-methylbut-2-enyl diphosphate + oxidized [flavodoxin] + H2O + 2 H(+) = 2-C-methyl-D-erythritol 2,4-cyclic diphosphate + reduced [flavodoxin] [RHEA:43604]
Step 6 of 6: 4-hydroxy-3-methylbut-2-enyl diphosphate reductase (EC 1.17.7.4). Genes: ispH (HNR00_004886, A0A840ZS22)
  isopentenyl diphosphate + 2 oxidized [2Fe-2S]-[ferredoxin] + H2O = (2E)-4-hydroxy-3-methylbut-2-enyl diphosphate + 2 reduced [2Fe-2S]-[ferredoxin] + 2 H(+) [RHEA:24488]
  dimethylallyl diphosphate + 2 oxidized [2Fe-2S]-[ferredoxin] + H2O = (2E)-4-hydroxy-3-methylbut-2-enyl diphosphate + 2 reduced [2Fe-2S]-[ferredoxin] + 2 H(+) [RHEA:24825]
